Heme biosynthesis in Sanguibacter keddieii DSM 10542

Genome GCF_000024925.1 (Actinomycetota); 11 of 14 orthologous groups present.

- GlnS, Glutamyl-tRNA synthetase (COG0008; EC 6.1.1.17): SKED_RS05390 (WP_143755663.1, 507 aa)
  tRNA(Glu) + L-glutamate + ATP = L-glutamyl-tRNA(Glu) + AMP + diphosphate
- HemA, Glutamyl-tRNA reductase (COG0373; EC 1.2.1.70): SKED_RS17695 (WP_245534676.1, 500 aa)
  (S)-4-amino-5-oxopentanoate + tRNA(Glu) + NADP(+) = L-glutamyl-tRNA(Glu) + NADPH + H(+)
- HemL, Glutamate-1-semialdehyde aminotransferase (COG0001; EC 5.4.3.8): SKED_RS17725 (WP_012868562.1, 442 aa)
  (S)-4-amino-5-oxopentanoate = 5-aminolevulinate
- HemB, Delta-aminolevulinic acid dehydratase (porphobilinogen synthase) (COG0113; EC 4.2.1.24): SKED_RS17720 (WP_012868561.1, 328 aa)
  2 5-aminolevulinate = porphobilinogen + 2 H2O + H(+)
- HemC, Porphobilinogen deaminase (COG0181; EC 2.5.1.61): SKED_RS17710 (WP_012868559.1, 312 aa)
  4 porphobilinogen + H2O = hydroxymethylbilane + 4 NH4(+)
- HemD, Uroporphyrinogen-III synthase (COG1587; EC 4.2.1.75): SKED_RS00410 (WP_012865126.1, 377 aa), SKED_RS19290 (WP_012868560.1, 347 aa)
  hydroxymethylbilane = uroporphyrinogen III + H2O
- HemE, Uroporphyrinogen-III decarboxylase (COG0407; EC 4.1.1.37): SKED_RS05110 (WP_012866063.1, 347 aa), SKED_RS17700 (WP_081448038.1, 374 aa)
  uroporphyrinogen III + 4 H(+) = coproporphyrinogen III + 4 CO2
- HemN, Coproporphyrinogen III oxidase, SAM-dependent (COG0635; EC 1.3.98.3): SKED_RS06550 (WP_012866345.1, 418 aa)
  coproporphyrinogen III + 2 S-adenosyl-L-methionine = protoporphyrinogen IX + 2 5'-deoxyadenosine + 2 L-methionine + 2 CO2
- HemY, Protoporphyrinogen IX oxidase (COG1232; EC 1.3.3.4): SKED_RS17705 (WP_012868558.1, 531 aa)
  protoporphyrinogen IX + 3 O2 = protoporphyrin IX + 3 H2O2
- HemH, Protoheme ferro-lyase (ferrochelatase) (COG0276; EC 4.99.1.1): SKED_RS04070 (WP_012865854.1, 395 aa)
- CysG2, Siroheme synthase (precorrin-2 oxidase/ferrochelatase domain) (COG1648; EC 1.3.1.76): SKED_RS16135 (WP_052293904.1, 496 aa)
  precorrin-2 + NAD(+) = sirohydrochlorin + NADH + 2 H(+)
Not found in this genome: HemF (COG0408), FldA (COG0716), HemJ (COG1981)
